# Cytoskeleton organisation > actin and tubulin folding > CCT chaperonin folding complex > subunit epsilon (CCT5)

Organism: Chara braunii
Source: MapMan bin assignment (PLAZA 5.0)

Genes assigned to this bin (1):
- CBR_g40771

Identifier: 20.3.1.5
Parent bin: Cytoskeleton organisation > actin and tubulin folding > CCT chaperonin folding complex
